CDP-diacylglycerol biosynthesis in Dermatophilus congolensis

Class: Phospholipid metabolism. Proteins placed by automatic annotation (unreviewed entries).

Sub-pathway: CDP-diacylglycerol from sn-glycerol 3-phosphate
Step 3 of 3: phosphatidate cytidylyltransferase (EC 2.7.7.41). Genes: cdsA (SAMEA4475696_01096, A0A239VG66)
  a 1,2-diacyl-sn-glycero-3-phosphate + CTP + H(+) = a CDP-1,2-diacyl-sn-glycerol + diphosphate [RHEA:16229]
